Clusters of the STRING functional association network
Organism: Brachypodium distachyon

Carotenoid biosynthesis, and Isopentenyl diphosphate biosynthetic process, methylerythritol 4-phosphate pathway: A0A0Q3HC20, LOC100832896, I1GV47_BRADI, I1H2X1_BRADI, I1H789_BRADI, PDS, I1HAB1_BRADI, I1HB60_BRADI, I1HJH5_BRADI, I1HNV6_BRADI, I1HSJ9_BRADI, I1HU38_BRADI, I1HY61_BRADI, I1I5X8_BRADI, I1IBC3_BRADI, I1ICM2_BRADI, I1IDY6_BRADI, I1IG83_BRADI, I1IIN8_BRADI, I1IKZ2_BRADI, I1IWZ4_BRADI, I1IY95_BRADI, I1J0V8_BRADI
Carotenoid biosynthesis: A0A0Q3HC20, LOC100832896, I1GV47_BRADI, I1H789_BRADI, PDS, I1HAB1_BRADI, I1HNV6_BRADI, I1HY61_BRADI, I1I5X8_BRADI, I1IDY6_BRADI, I1IG83_BRADI, I1IIN8_BRADI, I1IKZ2_BRADI, I1IWZ4_BRADI, I1IY95_BRADI, I1J0V8_BRADI
Carotene biosynthetic process, and Prolycopene isomerase: A0A0Q3HC20, LOC100832896, I1GV47_BRADI, I1H789_BRADI, PDS, I1HNV6_BRADI, I1IG83_BRADI, I1IKZ2_BRADI
Xanthophyll biosynthetic process, and VDE lipocalin domain: I1HAB1_BRADI, I1HY61_BRADI, I1I5X8_BRADI, I1IDY6_BRADI, I1IWZ4_BRADI, I1IY95_BRADI, I1J0V8_BRADI
Isopentenyl diphosphate biosynthetic process, methylerythritol 4-phosphate pathway, and Deoxyxylulose-5-phosphate synthase: I1H2X1_BRADI, I1HB60_BRADI, I1HJH5_BRADI, I1HSJ9_BRADI, I1HU38_BRADI, I1IBC3_BRADI, I1ICM2_BRADI
Strigolactone metabolic process: LOC100825245, I1H0Y9_BRADI, I1H8F5_BRADI, I1HRH8_BRADI, I1J0C4_BRADI
Steroid biosynthesis, and Squalene cyclase: LOC100844079, A0A0Q3GW54, LOC100832780, LOC100843581, A0A0Q3IKA9, A0A0Q3JSD4, A0A0Q3LSQ3, A0A0Q3M4K0, LOC100835163, A0A0Q3NSW4, LOC100823877, A0A2K2CPU2, A0A2K2CSF7, A0A2K2CUY5, A0A2K2D4V8, LOC100830263, LOC100830279, I1GLZ2_BRADI, I1GLZ8_BRADI, I1GV37_BRADI, I1GWH1_BRADI, I1GYK5_BRADI, I1H2Q5_BRADI, I1H4Q4_BRADI, I1H7T6_BRADI, I1H9L3_BRADI, I1HA07_BRADI, I1HC48_BRADI, I1HJE2_BRADI, I1HX16_BRADI, I1HX27_BRADI, I1I217_BRADI, I1I3F9_BRADI, I1I3G5_BRADI, I1I3G7_BRADI, I1I3G9_BRADI, I1I3H0_BRADI, I1I5U0_BRADI, I1I5V3_BRADI, I1IBC5_BRADI, I1IDF0_BRADI, I1IE80_BRADI, I1IJ10_BRADI, I1ILZ5_BRADI, I1IMU4_BRADI, I1INL8_BRADI, I1ISZ4_BRADI, I1IYX1_BRADI, I1IZC7_BRADI
Steroid biosynthesis, and Erg28: LOC100844079, LOC100843581, A0A0Q3IKA9, A0A0Q3JSD4, A0A0Q3LSQ3, A0A0Q3M4K0, LOC100835163, A0A0Q3NSW4, LOC100823877, A0A2K2CPU2, A0A2K2CSF7, A0A2K2CUY5, A0A2K2D4V8, LOC100830263, LOC100830279, I1GLZ2_BRADI, I1GLZ8_BRADI, I1GV37_BRADI, I1GWH1_BRADI, I1GYK5_BRADI, I1H2Q5_BRADI, I1H4Q4_BRADI, I1H7T6_BRADI, I1HA07_BRADI, I1HC48_BRADI, I1HJE2_BRADI, I1HX16_BRADI, I1HX27_BRADI, I1I217_BRADI, I1I3G5_BRADI, I1I3G7_BRADI, I1I3G9_BRADI, I1I3H0_BRADI, I1I5U0_BRADI, I1I5V3_BRADI, I1IBC5_BRADI, I1IDF0_BRADI, I1IE80_BRADI, I1IJ10_BRADI, I1ILZ5_BRADI, I1INL8_BRADI, I1ISZ4_BRADI, I1IZC7_BRADI
Steroid biosynthesis, and Erg28: LOC100844079, LOC100843581, A0A0Q3JSD4, A0A0Q3LSQ3, A0A0Q3M4K0, LOC100835163, A0A0Q3NSW4, LOC100823877, A0A2K2CPU2, A0A2K2CSF7, A0A2K2CUY5, A0A2K2D4V8, LOC100830279, I1GLZ2_BRADI, I1GLZ8_BRADI, I1GV37_BRADI, I1GWH1_BRADI, I1H2Q5_BRADI, I1H4Q4_BRADI, I1H7T6_BRADI, I1HC48_BRADI, I1HJE2_BRADI, I1HX16_BRADI, I1HX27_BRADI, I1I217_BRADI, I1I3G5_BRADI, I1I3G7_BRADI, I1I3G9_BRADI, I1I3H0_BRADI, I1I5V3_BRADI, I1IBC5_BRADI, I1IDF0_BRADI, I1IE80_BRADI, I1INL8_BRADI, I1ISZ4_BRADI, I1IZC7_BRADI
Steroid biosynthesis: LOC100844079, LOC100843581, A0A0Q3JSD4, A0A0Q3M4K0, LOC100835163, LOC100823877, A0A2K2CPU2, A0A2K2CSF7, A0A2K2D4V8, LOC100830279, I1GLZ2_BRADI, I1GLZ8_BRADI, I1GV37_BRADI, I1GWH1_BRADI, I1H2Q5_BRADI, I1H4Q4_BRADI, I1H7T6_BRADI, I1HC48_BRADI, I1HJE2_BRADI, I1HX16_BRADI, I1HX27_BRADI, I1I217_BRADI, I1I3G7_BRADI, I1I3H0_BRADI, I1I5V3_BRADI, I1IBC5_BRADI, I1IDF0_BRADI, I1IE80_BRADI, I1INL8_BRADI, I1ISZ4_BRADI, I1IZC7_BRADI
Sterol biosynthetic process: LOC100844079, A0A0Q3JSD4, A0A2K2CPU2, A0A2K2CSF7, A0A2K2D4V8, LOC100830279, I1GLZ2_BRADI, I1GLZ8_BRADI, I1H4Q4_BRADI, I1H7T6_BRADI, I1I217_BRADI, I1I3H0_BRADI, I1I5V3_BRADI, I1IBC5_BRADI, I1IE80_BRADI, I1INL8_BRADI, I1ISZ4_BRADI, I1IZC7_BRADI
Sterol biosynthetic process, and 3-beta-hydroxy-delta5-steroid dehydrogenase activity: LOC100844079, A0A0Q3JSD4, A0A2K2D4V8, I1GLZ2_BRADI, I1GLZ8_BRADI, I1H7T6_BRADI, I1I3H0_BRADI, I1IBC5_BRADI, I1IE80_BRADI, I1INL8_BRADI, I1ISZ4_BRADI, I1IZC7_BRADI
Squalene synthase-like, and Glucose inhibited division protein A: A0A0Q3JSD4, I1GLZ2_BRADI, I1GLZ8_BRADI, I1H7T6_BRADI, I1I3H0_BRADI
Mixed, incl. Ribosomal protein S8, and Ribosomal protein L16: Rps8, A0A2K2CNS2, A0A2K2DRE9, rpl14, I1I477_BRADI
3-beta-hydroxysteroid dehydrogenase/C4-decarboxylase activity, and C-4 methylsterol oxidase activity: A0A2K2CPU2, A0A2K2CSF7, LOC100830279, I1H4Q4_BRADI, I1I217_BRADI, I1I5V3_BRADI
Mixed, incl. Cholesterol biosynthesis via lathosterol, and Sterol 24-C-methyltransferase activity: LOC100843581, A0A0Q3M4K0, LOC100823877, I1GV37_BRADI, I1GWH1_BRADI, I1H2Q5_BRADI, I1HC48_BRADI, I1HJE2_BRADI, I1HX16_BRADI, I1HX27_BRADI, I1IDF0_BRADI
Cholesterol biosynthesis via lathosterol, and Sterol reductase, conserved site: A0A0Q3M4K0, LOC100823877, I1GV37_BRADI, I1HC48_BRADI, I1HX16_BRADI, I1IDF0_BRADI
Mixed, incl. Tryptophan catabolism, and Putative cyclase: LOC100826592, A0A0Q3HL40, LOC100833462, LOC100839355, A0A0Q3Q9T1, I1GMN3_BRADI, I1GZB3_BRADI, I1H6H1_BRADI, I1H9L6_BRADI, I1HQ15_BRADI, I1HY29_BRADI, I1HY33_BRADI, I1IXQ3_BRADI
Fatty acid desaturase, and Monooxygenase/2-heptyl-3-hydroxy-4(1H)-quinolone synthase: LOC100826592, A0A0Q3HL40, A0A0Q3Q9T1, I1H6H1_BRADI, I1HQ15_BRADI
Putative cyclase, and Tryptophan catabolism: LOC100833462, LOC100839355, I1HY29_BRADI, I1HY33_BRADI, I1IXQ3_BRADI
Porphyrin and chlorophyll metabolism, and Vitamin E metabolic process: LOC100839712, A0A0Q3FSQ9, A0A0Q3FWL9, LOC100826753, A0A0Q3G5Y8, LOC100842546, LOC100833871, LOC100835226, LOC100829998, LOC100846070, LOC100840185, LOC100838735, LOC100840598, LOC100830026, LOC100835336, LOC100843855, A0A2K2DHF1, I1GKA8_BRADI, I1GLS0_BRADI, I1GPW7_BRADI, I1GRM4_BRADI, I1GV63_BRADI, I1GVQ7_BRADI, I1GX81_BRADI, I1GXJ3_BRADI, I1GZ33_BRADI, I1H168_BRADI, I1H198_BRADI, I1H5G6_BRADI, I1H5Q1_BRADI, I1H8V5_BRADI, I1HDH2_BRADI, I1HEK1_BRADI, I1HH16_BRADI, I1HVF5_BRADI, I1HWI9_BRADI, I1HX14_BRADI, I1HXK8_BRADI, I1HXN5_BRADI, I1HZD9_BRADI, I1HZI3_BRADI, I1HZT0_BRADI, I1I049_BRADI, I1I4I1_BRADI, I1I561_BRADI, I1I8X4_BRADI, I1IBE3_BRADI, I1ICX9_BRADI, I1IEN1_BRADI, I1IFB8_BRADI, I1IGE7_BRADI, I1IHF6_BRADI, I1IM20_BRADI, I1IP67_BRADI, I1IS54_BRADI, I1IT26_BRADI, I1IVZ9_BRADI, I1J1N0_BRADI, I1J3D6_BRADI, I1J3V3_BRADI
Porphyrin and chlorophyll metabolism, and Vitamin E metabolic process: LOC100839712, A0A0Q3FSQ9, A0A0Q3FWL9, LOC100826753, A0A0Q3G5Y8, LOC100833871, LOC100835226, LOC100846070, LOC100840185, LOC100838735, LOC100840598, LOC100830026, LOC100835336, LOC100843855, A0A2K2DHF1, I1GKA8_BRADI, I1GLS0_BRADI, I1GPW7_BRADI, I1GRM4_BRADI, I1GVQ7_BRADI, I1GX81_BRADI, I1H168_BRADI, I1H198_BRADI, I1H5G6_BRADI, I1H5Q1_BRADI, I1H8V5_BRADI, I1HDH2_BRADI, I1HEK1_BRADI, I1HH16_BRADI, I1HVF5_BRADI, I1HWI9_BRADI, I1HX14_BRADI, I1HXK8_BRADI, I1HXN5_BRADI, I1HZI3_BRADI, I1HZT0_BRADI, I1I049_BRADI, I1I4I1_BRADI, I1I561_BRADI, I1I8X4_BRADI, I1IBE3_BRADI, I1ICX9_BRADI, I1IEN1_BRADI, I1IFB8_BRADI, I1IGE7_BRADI, I1IP67_BRADI, I1IS54_BRADI, I1IT26_BRADI, I1IVZ9_BRADI, I1J1N0_BRADI, I1J3D6_BRADI, I1J3V3_BRADI
Porphyrin and chlorophyll metabolism: LOC100839712, A0A0Q3FSQ9, LOC100826753, LOC100833871, LOC100835226, LOC100846070, LOC100840185, LOC100830026, LOC100835336, LOC100843855, A0A2K2DHF1, I1GKA8_BRADI, I1GLS0_BRADI, I1GPW7_BRADI, I1GRM4_BRADI, I1GX81_BRADI, I1H168_BRADI, I1H198_BRADI, I1H5G6_BRADI, I1H5Q1_BRADI, I1H8V5_BRADI, I1HDH2_BRADI, I1HEK1_BRADI, I1HVF5_BRADI, I1HWI9_BRADI, I1HX14_BRADI, I1HXN5_BRADI, I1HZT0_BRADI, I1I049_BRADI, I1I4I1_BRADI, I1I561_BRADI, I1I8X4_BRADI, I1IEN1_BRADI, I1IP67_BRADI, I1IS54_BRADI, I1IT26_BRADI, I1IVZ9_BRADI, I1J1N0_BRADI, I1J3D6_BRADI, I1J3V3_BRADI
Protoporphyrinogen IX metabolic process, and Ferrochelatase: A0A0Q3FSQ9, LOC100826753, LOC100835226, LOC100846070, LOC100830026, A0A2K2DHF1, I1GKA8_BRADI, I1GLS0_BRADI, I1GRM4_BRADI, I1H168_BRADI, I1H198_BRADI, I1H5Q1_BRADI, I1HWI9_BRADI, I1HX14_BRADI, I1HXN5_BRADI, I1HZT0_BRADI, I1I561_BRADI, I1I8X4_BRADI, I1IP67_BRADI, I1J1N0_BRADI
Heme biosynthesis, and Magnesium chelatase activity: A0A0Q3FSQ9, LOC100826753, LOC100835226, LOC100846070, LOC100830026, A0A2K2DHF1, I1GLS0_BRADI, I1GRM4_BRADI, I1H168_BRADI, I1H198_BRADI, I1H5Q1_BRADI, I1IP67_BRADI, I1J1N0_BRADI
Protoporphyrinogen IX metabolic process: LOC100826753, LOC100835226, LOC100846070, LOC100830026, I1H5Q1_BRADI, I1J1N0_BRADI
Magnesium chelatase activity, and Ferrochelatase: A0A2K2DHF1, I1GLS0_BRADI, I1GRM4_BRADI, I1H168_BRADI, I1H198_BRADI, I1IP67_BRADI
Porphobilinogen synthase activity, and Glutamyl-tRNA reductase: I1GKA8_BRADI, I1HX14_BRADI, I1HXN5_BRADI, I1HZT0_BRADI, I1I8X4_BRADI
Chlorophyll catabolic process, and Protochlorophyllide reductase activity: LOC100839712, LOC100833871, LOC100835336, I1GPW7_BRADI, I1H5G6_BRADI, I1HDH2_BRADI, I1HEK1_BRADI, I1HVF5_BRADI, I1I049_BRADI, I1IEN1_BRADI, I1IS54_BRADI, I1IT26_BRADI, I1J3D6_BRADI, I1J3V3_BRADI
Chlorophyll(ide) b reductase activity, and Cutinase: LOC100839712, I1GPW7_BRADI, I1HDH2_BRADI, I1HVF5_BRADI, I1IT26_BRADI
Protochlorophyllide reductase activity, and Chlorophyllase: LOC100835336, I1H5G6_BRADI, I1HEK1_BRADI, I1IEN1_BRADI, I1J3D6_BRADI
Organellar ribosome, and Tim44-like domain: Rps18, rps2, rps11, rps15-A, I1GMV8_BRADI, I1GRQ9_BRADI, I1GYW7_BRADI, I1H158_BRADI, I1H2S7_BRADI, I1H4X3_BRADI, I1H7F6_BRADI, I1H8C7_BRADI, I1HNR3_BRADI, I1HVZ5_BRADI, I1HZV5_BRADI, I1IBM1_BRADI, I1ITC9_BRADI
Vitamin E metabolic process, and TRAF-type zinc finger: A0A0Q3FWL9, A0A0Q3G5Y8, LOC100838735, LOC100840598, I1GVQ7_BRADI, I1HH16_BRADI, I1HXK8_BRADI, I1HZI3_BRADI, I1IBE3_BRADI, I1ICX9_BRADI, I1IFB8_BRADI, I1IGE7_BRADI
SAM-binding methyltransferase MPBQ/MBSQ, and Homogentisate phytyltransferase activity: I1GVQ7_BRADI, I1HH16_BRADI, I1HXK8_BRADI, I1IBE3_BRADI, I1IGE7_BRADI
Organellar large ribosomal subunit: I1GYW7_BRADI, I1H158_BRADI, I1H4X3_BRADI, I1H8C7_BRADI, I1HNR3_BRADI, I1IBM1_BRADI, I1ITC9_BRADI
Mixed, incl. Haem oxygenase, and Phytochromobilin metabolic process: LOC100829998, I1GV63_BRADI, I1GXJ3_BRADI, I1HZD9_BRADI, I1IM20_BRADI
Mixed, incl. ABC1 atypical kinase-like domain, and Ubiquinone metabolic process: LOC100846855, LOC100830737, LOC100835458, LOC100844986, LOC100845973, A0A0Q3LLN6, LOC100846797, LOC100844313, LOC100842202, A0A2K2CJ62, A0A2K2CJC4, A0A2K2DKE4, A0A2K2DPU8, I1GL38_BRADI, I1GPC0_BRADI, I1GUQ4_BRADI, I1GWP3_BRADI, I1GXL5_BRADI, I1H108_BRADI, I1H4Q3_BRADI, I1HF02_BRADI, I1HFM1_BRADI, I1HM71_BRADI, I1HNJ7_BRADI, I1HTF3_BRADI, I1HUC0_BRADI, I1HVU8_BRADI, I1I6Y8_BRADI, I1IA80_BRADI, I1IAV0_BRADI, I1IDP0_BRADI, I1IFP4_BRADI, I1IR22_BRADI, I1IR80_BRADI, I1IXS2_BRADI, I1J0V6_BRADI, I1J2E3_BRADI
ABC1 atypical kinase-like domain, and Ubiquinone metabolic process: LOC100846855, LOC100835458, LOC100844986, LOC100845973, A0A0Q3LLN6, LOC100846797, LOC100844313, LOC100842202, A0A2K2CJ62, A0A2K2CJC4, A0A2K2DKE4, A0A2K2DPU8, I1GL38_BRADI, I1GPC0_BRADI, I1GUQ4_BRADI, I1GWP3_BRADI, I1H108_BRADI, I1H4Q3_BRADI, I1HF02_BRADI, I1HFM1_BRADI, I1HM71_BRADI, I1HNJ7_BRADI, I1HUC0_BRADI, I1HVU8_BRADI, I1I6Y8_BRADI, I1IAV0_BRADI, I1IDP0_BRADI, I1IFP4_BRADI, I1IR22_BRADI, I1IR80_BRADI, I1IXS2_BRADI, I1J2E3_BRADI
ABC1 atypical kinase-like domain, and Ubiquinone biosynthesis: LOC100846855, LOC100844986, LOC100845973, A0A0Q3LLN6, LOC100846797, LOC100844313, A0A2K2CJ62, A0A2K2CJC4, A0A2K2DKE4, I1GL38_BRADI, I1GPC0_BRADI, I1GUQ4_BRADI, I1GWP3_BRADI, I1H108_BRADI, I1H4Q3_BRADI, I1HF02_BRADI, I1HUC0_BRADI, I1HVU8_BRADI, I1I6Y8_BRADI, I1IAV0_BRADI, I1IDP0_BRADI, I1IFP4_BRADI
ABC1 atypical kinase-like domain, and Ubiquinone biosynthesis: LOC100844986, LOC100845973, LOC100846797, A0A2K2CJC4, A0A2K2DKE4, I1GL38_BRADI, I1GPC0_BRADI, I1GUQ4_BRADI, I1GWP3_BRADI, I1H108_BRADI, I1H4Q3_BRADI, I1HF02_BRADI, I1HUC0_BRADI, I1HVU8_BRADI, I1IAV0_BRADI, I1IDP0_BRADI
